AGORA2 Parabacteroides distasonis ERR2230165, a genome-scale metabolic model of Parabacteroides distasonis ERR2230165: subsystems with one or two reactions
Reactions are grouped by the subsystem they have in other AGORA2 strains.

Aminobenzoate degradation
- 4-nitrophenyl phosphate(2-) + H2O => H+ + phosphate + 4-Hydroxynitrobenzene, p-Nitrophenol in the cytoplasm. 4-Nitrophenyl phosphate phosphohydrolase (EC 3.1.3.1, 3.1.3.2, 3.1.3.41), encoded by ERR2230165.contigs.RAST.CDS.1087 or ERR2230165.contigs.RAST.CDS.3050 or ERR2230165.contigs.RAST.CDS.1172 or ERR2230165.contigs.RAST.CDS.3052.

Butanoate metabolism
- (R)-Acetoin + CoA + NAD+ <=> Acetaldehyde + Acetyl-CoA + H+ + NADH in the cytoplasm. acetoin dehydrogenase complex (EC 2.3.1.190), encoded by ERR2230165.contigs.RAST.CDS.2150 and ERR2230165.contigs.RAST.CDS.2150 and ERR2230165.contigs.RAST.CDS.2153 and ERR2230165.contigs.RAST.CDS.2151.

Phosphonate and phosphinate metabolism
- (2-Aminoethyl)phosphonate + Pyruvate => L-alanine + Phosphonoacetaldehyde in the cytoplasm. 2 aminoethylphosphonate pyruvate transaminase (EC 2.6.1.37), encoded by ERR2230165.contigs.RAST.CDS.124.

Beta-alanine metabolism
- L-aspartate + H+ => beta-alanine + CO2 in the cytoplasm. Aspartate 1-Decarboxylase (EC 4.1.1.11, 4.1.1.15), encoded by ERR2230165.contigs.RAST.CDS.3597.

Benzoate degradation
- 2-Carboxy-2,5-dihydro-5-oxofuran-2-acetate + H+ => 5-Oxo-4,5-dihydrofuran-2-acetate + CO2 in the cytoplasm. 4-carboxymuconolactone decarboxylase (EC 4.1.1.44), encoded by ERR2230165.contigs.RAST.CDS.2536 or ERR2230165.contigs.RAST.CDS.2175 or ERR2230165.contigs.RAST.CDS.3763.

Nucleotide sugar metabolism
- dTTP + D-Glucose 1-phosphate + H+ => dTDP-glucose(2-) + Diphosphate in the cytoplasm. Glucose-1-Phosphate Thymidylyltransferase (EC 2.7.7.24), encoded by ERR2230165.contigs.RAST.CDS.3096 or ERR2230165.contigs.RAST.CDS.2116 or ERR2230165.contigs.RAST.CDS.592.
- dTDP-glucose(2-) => dTDP-4-dehydro-6-deoxy-alpha-D-glucose(2-) + H2O in the cytoplasm. DTDPglucose 4, 6-Dehydratase (EC 4.2.1.46), encoded by ERR2230165.contigs.RAST.CDS.3099 or ERR2230165.contigs.RAST.CDS.589 or ERR2230165.contigs.RAST.CDS.535.

tRNA Charging
- L-Glutamyl-tRNA(Glu) + H+ + NADPH => L-Glutamate 1-semialdehyde + NADP+ + tRNA (Glu) in the cytoplasm. glutamyl-tRNA reductase (EC 1.2.1.70), no gene assigned.
- ATP + L-glutamate + tRNA (Glu) => AMP + L-Glutamyl-tRNA(Glu) + Diphosphate in the cytoplasm. Glutamyl-tRNA synthetase (EC 6.1.1.17), encoded by ERR2230165.contigs.RAST.CDS.4868.

Tetrahydrobiopterin metabolism
- GTP + H2O => 7,8-dihydroneopterin 3-triphosphate(4-) + Formate + H+ in the cytoplasm. GTP Cyclohydrolase I (EC 3.5.4.16), encoded by ERR2230165.contigs.RAST.CDS.3631.

Nucleotide salvage pathway
- Guanine + 5-Phospho-alpha-D-ribose 1-diphosphate => GMP + Diphosphate in the cytoplasm. Guanine Phosphoribosyltransferase (EC 2.4.2.22, 2.4.2.7, 2.4.2.8), encoded by ERR2230165.contigs.RAST.CDS.1581.
- Hypoxanthine + 5-Phospho-alpha-D-ribose 1-diphosphate => IMP + Diphosphate in the cytoplasm. Hypoxanthine Phosphoribosyltransferase (Hypoxanthine) (EC 2.4.2.8), encoded by ERR2230165.contigs.RAST.CDS.1581.

Miscellaneous
- CO2 + H2O <=> H+ + Bicarbonate in the cytoplasm. Carboxylic Acid Dissociation (EC 4.2.1.1), encoded by ERR2230165.contigs.RAST.CDS.2348.

Squalene and cholesterol synthesis
- Isopentenyl diphosphate <=> Dimethylallyl diphosphate in the cytoplasm. Isopentenyl-Diphosphate D-Isomerase (EC 5.3.3.2), encoded by ERR2230165.contigs.RAST.CDS.1494.

Aminophosphonate metabolism
- H2O + Phosphonoacetaldehyde => Acetaldehyde + phosphate in the cytoplasm. phosphonoacetaldehyde hydrolase (EC 3.11.1.1), encoded by ERR2230165.contigs.RAST.CDS.125.

Oxidative phosphorylation
- H2O + Diphosphate => H+ + 2 phosphate in the cytoplasm. Inorganic Diphosphatase (EC 3.6.1.1), no gene assigned.
- H2O + triphosphate(5-) => H+ + phosphate + Diphosphate in the cytoplasm. Inorganic Triphosphatase (EC 3.6.1.25), no gene assigned.

Others
- NADP+ + Protein dithiol <=> H+ + NADPH + Protein disulfide in the cytoplasm. NADPH protein-disulfide oxidoreductase, encoded by ERR2230165.contigs.RAST.CDS.3954.
- H2O + Peptide-L-methionine + Oxidized thioredoxin <=> Peptide-L-methionine (R)-S-oxide + Reduced thioredoxin in the cytoplasm. Peptide-methionine thioredoxin-disulfide S-oxidoreductase, encoded by ERR2230165.contigs.RAST.CDS.3768.

Lipoate metabolism
- ATP + Lipoate <=> lipoyl-AMP(1-) + Diphosphate in the cytoplasm. RE1944 (EC 2.3.1.65), encoded by ERR2230165.contigs.RAST.CDS.2152.

Sulfur metabolism
- ATP + GTP + H2O + sulfate => 5-adenylyl sulfate(2-) + GDP + phosphate + Diphosphate in the cytoplasm. Sulfate adenyltransferase (EC 2.7.7.4), encoded by ERR2230165.contigs.RAST.CDS.4376 and ERR2230165.contigs.RAST.CDS.4377.
- H+ + NADPH + Oxidized thioredoxin <=> NADP+ + Reduced thioredoxin in the cytoplasm. Thioredoxin reductase (EC 1.8.1.9), encoded by ERR2230165.contigs.RAST.CDS.3060.